L-serine biosynthesis in Methanosarcina vacuolata Z-761

Class: Amino-acid biosynthesis. Proteins placed by automatic annotation (unreviewed entries).

Sub-pathway: L-serine from 3-phospho-D-glycerate
Step 1 of 3: phosphoglycerate dehydrogenase (EC 1.1.1.95). Genes: MSVAZ_0539 (A0A0E3Q0X8)
  (2R)-3-phosphoglycerate + NAD(+) = 3-phosphooxypyruvate + NADH + H(+) [RHEA:12641]
Step 2 of 3: phosphoserine transaminase (EC 2.6.1.52). Genes: serC (MSVAZ_3313, A0A0E3Q8X5)
  O-phospho-L-serine + 2-oxoglutarate = 3-phosphooxypyruvate + L-glutamate [RHEA:14329]
  4-(phosphooxy)-L-threonine + 2-oxoglutarate = (R)-3-hydroxy-2-oxo-4-phosphooxybutanoate + L-glutamate [RHEA:16573]

Not placed at a step:
Other members. Genes: MSVAZ_0177 (A0A0E3LGF8)
